Pathway: Hepatitis B - Nannospalax galili (Upper Galilee mountains blind mole rat)
KEGG pathway ngi05161
Organism: Nannospalax galili (Upper Galilee mountains blind mole rat) (Eukaryotes > Animals > Mammals > Rodents)
The steps and any description are KEGG's general ones. This genome's genes are matched to them by orthology.
Class: Human Diseases > Infectious disease: viral

Interactions and regulation (reference wiring, genes placed by orthology):
  Key: -> activation, -| inhibition, => induced expression, =| repressed expression, --- binding, -+- dissociation, ..> indirect effect, -/- lost interaction, ... state change.
  Tgfb1/Tgfb2/Tgfb3 -> the complex of Tgfbr1 + Tgfbr2
  Tgfbr1 -> Smad3 (phosphorylation)
  Smad3 ... Smad3
  Smad3 => Cdkn1a
  Mapk8/Mapk10/Mapk9 -> Smad3 (phosphorylation)
  Smad3 => Myc
  Egr2/Egr3 => Faslg
  Egr2/Egr3 --- Ep300/Crebbp
  Nfkb1 -| Nfkb1/Rela
  Nfkb1/Rela => Mmp9; Bcl2
  Nfkb1/Rela -+- Nfkbia
  Faslg -> Fas
  Fas -> Fadd
  Fadd -> Casp8
  Casp8 -> Bid; Casp3/103744668 [CASP3]
  Pik3cd group (Pik3cd, Pik3ca, Pik3cb, Pik3r2, Pik3r3, Pik3r1) -> Akt3/Akt2/Akt1 (phosphorylation, indirect effect)
  Akt3/Akt2/Akt1 -> Chuk/Ikbkb/Ikbkg (phosphorylation)
  Akt3/Akt2/Akt1 -| Bad (phosphorylation)
  Chuk/Ikbkb/Ikbkg -> Nfkbia
  Tp53 => Bax; Fas; Cdkn1a
  Cdkn1a -| the complex of Ccne1/Ccne2 + Cdk2; the complex of Cdk2 + Ccna1/Ccna2
  the complex of Ccne1/Ccne2 + Cdk2 -> Rb1
  Rb1 -+- E2f1/E2f2/E2f3
  Bcl2 -| Bax
  Apaf1 -> Casp9
  Apaf1 --- 103740800 [CYC]/103751785 [CYC]
  Casp9 -> Casp3/103744668 [CASP3]
  Birc5 -| Casp9; Casp3/103744668 [CASP3]
  Atp6ap1 --- Prkca/Prkcb/Prkcg
  Ccne1/Ccne2 -+- Rb1
  Jak1 group (Jak1, Jak2, Jak3, Tyk2) -> Stat1 group (Stat1, Stat2, Stat4, Stat5a, Stat5b, Stat6); Stat3 (phosphorylation)
  Mapk8/Mapk10/Mapk9 -> Jun; Smad4
  Nfatc1 group (Nfatc1, Nfatc2, Nfatc3, Nfatc4) => Tnf
  Calcium cation -> Ptk2b
  Ptk2b -> Src
  Src -> Grb2
  Grb2 -> Sos2/Sos1
  Sos2/Sos1 -> Hras/Kras/Nras
  Hras/Kras/Nras -> Araf/Braf/Raf1; Map3k1
  Araf/Braf/Raf1 -> Map2k1/Map2k2 (phosphorylation)
  Map2k1/Map2k2 -> Mapk3/Mapk1 (phosphorylation)
  Mapk3/Mapk1 -> Creb1 group (Creb1, Creb3l2, Creb3l3, Creb3, Creb3l1, Creb3l4, Atf2, Atf4, Creb5, Atf6b) (phosphorylation, indirect effect)
  Prkca/Prkcb/Prkcg -> Araf/Braf/Raf1
  Nfkbia -+- Nfkb1/Rela
  the complex of Creb1 group + Atf2 => Cxcl8; Pcna
  Jun/Fos => Mmp9
  Tlr2 -> the complex of Myd88 + Tirap
  the complex of Myd88 + Tirap -> the complex of Irak1 + Irak4
  the complex of Irak1 + Irak4 -> Tirap
  Nfkb1/Rela => Tnf; Il6
  Irak4 -> Tlr4; Traf6
  Tlr4 -> Ticam2
  Ticam2 -> Ticam1
  Ticam1 -> Traf3
  Traf3 -> Tbk1
  Traf6 -> Tab1
  Tlr3 -> Ticam1
  Map3k7 -> Chuk/Ikbkb/Ikbkg; Map2k1/Map2k2; Map2k3/Map2k6; Map2k4/Map2k7 (phosphorylation)
  Chuk/Ikbkb/Ikbkg phosphorylates Nfkbia
  Map2k3/Map2k6 -> Mapk12 group (Mapk12, Mapk11, Mapk13, Mapk14) (phosphorylation)
  Mapk12 group -> Mapk8 group (Mapk8, Mapk10, Mapk9, Jun)
  Map2k1/Map2k2 -> Mapk12 group; Mapk8/Mapk10/Mapk9 (phosphorylation)
  Mapk8/Mapk10/Mapk9 -> Src
  Mapk8/Mapk10/Mapk9 -> Mapk8 group (phosphorylation)
  103731654 [IFNA] group (103731654 [IFNA], 103732546 [IFNA], 103736148 [IFNA], 103746653 [IFNA], 103746654 [IFNA]) -> 103736454 [IFNAR1]
  103736454 [IFNAR1] -> the complex of Stat1 + Stat2 (phosphorylation, indirect effect)
  the complex of Stat1 + Stat2 => Myd88
  Rigi -> Mavs
  Mavs -> Traf3
  Ifih1 -> Mavs
  the complex of Tbk1 + Ikbke -> Irf3/Irf7 (phosphorylation)
  Irf3/Irf7 => 103731654 [IFNA] group; Ifnb1/103746144 [IFNB]

Genes:
  Pik3cd (103733121): phosphatidylinositol-4,5-bisphosphate 3-kinase catalytic subunit delta [K00922; EC 2.7.1.153]
  Pik3ca (103738596): phosphatidylinositol-4,5-bisphosphate 3-kinase catalytic subunit alpha [K00922; EC 2.7.1.153]
  Pik3cb (103742946): phosphatidylinositol-4,5-bisphosphate 3-kinase catalytic subunit beta [K00922; EC 2.7.1.153]
  Mmp9 (103751232): matrix metallopeptidase 9 [K01403; EC 3.4.24.35]
  Apaf1 (103733246): apoptotic peptidase activating factor 1 [K02084]
  Bad (103738795): BCL2 associated agonist of cell death [K02158]
  Bax (103743639): BCL2 associated X, apoptosis regulator [K02159]
  Bcl2 (103740099): BCL2, apoptosis regulator [K02161]
  103744668: caspase-3-like [K02187; EC 3.4.22.56]
  Casp3 (103750475): caspase 3 [K02187; EC 3.4.22.56]
  Cdk2 (103746495): cyclin dependent kinase 2 [K02206; EC 2.7.11.22]
  Fadd (103751502): Fas associated via death domain [K02373]
  Nfkb1 (103728077): nuclear factor kappa B subunit 1 [K02580]
  Pik3r2 (103726879): phosphoinositide-3-kinase regulatory subunit 2 [K02649]
  Pik3r3 (103730305): phosphoinositide-3-kinase regulatory subunit 3 [K02649]
  Pik3r1 (103738715): phosphoinositide-3-kinase regulatory subunit 1 [K02649]
  Prkca (103742202): protein kinase C alpha [K02677; EC 2.7.11.13]
  Hras (103751075): HRas proto-oncogene, GTPase [K02833]
  Sos2 (103731514): SOS Ras/Rho guanine nucleotide exchange factor 2 [K03099]
  Sos1 (103743944): SOS Ras/Rac guanine nucleotide exchange factor 1 [K03099]
  Tnf (103724452): tumor necrosis factor [K03156]
  Traf3 (103727622): TNF receptor associated factor 3 [K03174]
  Traf6 (103749513): TNF receptor associated factor 6 [K03175; EC 2.3.2.27]
  Atp6ap1 (103731222): ATPase H+ transporting accessory protein 1 [K03662]
  Grb2 (103732729): growth factor receptor bound protein 2 [K04364]
  Braf (103726107): B-Raf proto-oncogene, serine/threonine kinase [K04365; EC 2.7.11.1]
  Raf1 (103751450): Raf-1 proto-oncogene, serine/threonine kinase [K04366; EC 2.7.11.1]
  Map2k1 (103736801): mitogen-activated protein kinase kinase 1 [K04368; EC 2.7.12.2]
  Map2k2 (103737276): mitogen-activated protein kinase kinase 2 [K04369; EC 2.7.12.2]
  Mapk3 (103726390): mitogen-activated protein kinase 3 [K04371; EC 2.7.11.24]
  Mapk1 (103741442): mitogen-activated protein kinase 1 [K04371; EC 2.7.11.24]
  Atf4 (103748563): activating transcription factor 4 [K04374]
  Elk1 (103741629): ELK1, ETS transcription factor [K04375]
  Myc (103743920): v-myc avian myelocytomatosis viral oncogene homolog [K04377]
  Fos (103747342): Fos proto-oncogene, AP-1 transcription factor subunit [K04379]
  Tgfbr2 (103744639): transforming growth factor beta receptor 2 [K04388; EC 2.7.11.30]
  Faslg (103740694): Fas ligand [K04389]
  Fas (103738053): Fas cell surface death receptor [K04390]
  Casp8 (103738672): caspase 8 [K04398; EC 3.4.22.61]
  Casp9 (103725336): caspase 9 [K04399; EC 3.4.22.62]
  Tab1 (103748567): TGF-beta activated kinase 1 (MAP3K7) binding protein 1 [K04403]
  Tab2 (103731917): TGF-beta activated kinase 1/MAP3K7 binding protein 2 [K04404]
  Map3k1 (103739909): mitogen-activated protein kinase kinase kinase 1 [K04416; EC 2.7.11.25]
  Map3k7 (103739547): mitogen-activated protein kinase kinase kinase 7 [K04427; EC 2.7.11.25]
  Map2k4 (103752052): mitogen-activated protein kinase kinase 4 [K04430; EC 2.7.12.2]
  Map2k7 (103726522): mitogen-activated protein kinase kinase 7 [K04431; EC 2.7.12.2]
  Map2k3 (103724822): mitogen-activated protein kinase kinase 3 [K04432; EC 2.7.12.2]
  Map2k6 (103742218): mitogen-activated protein kinase kinase 6 [K04433; EC 2.7.12.2]
  Mapk8 (103735023): mitogen-activated protein kinase 8 [K04440; EC 2.7.11.24]
  Mapk10 (103748972): mitogen-activated protein kinase 10 [K04440; EC 2.7.11.24]
  Mapk9 (103749366): mitogen-activated protein kinase 9 [K04440; EC 2.7.11.24]
  Mapk12 (103735473): mitogen-activated protein kinase 12 [K04441; EC 2.7.11.24]
  Mapk11 (103735474): mitogen-activated protein kinase 11 [K04441; EC 2.7.11.24]
  Mapk13 (103739659): mitogen-activated protein kinase 13 [K04441; EC 2.7.11.24]
  Mapk14 (103739660): mitogen-activated protein kinase 14 [K04441; EC 2.7.11.24]
  Nfatc1 (103748128): nuclear factor of activated T-cells 1 [K04446]
  Jak2 (103740979): Janus kinase 2 [K04447; EC 2.7.10.2]
  Jun (103737138): Jun proto-oncogene, AP-1 transcription factor subunit [K04448]
  Atf2 (103751761): activating transcription factor 2 [K04450]
  Tp53 (103752115): tumor protein p53 [K04451]
  Akt3 (103746884): AKT serine/threonine kinase 3 [K04456; EC 2.7.11.1]
  Akt2 (103750757): AKT serine/threonine kinase 2 [K04456; EC 2.7.11.1]
  Akt1 (103752536): AKT serine/threonine kinase 1 [K04456; EC 2.7.11.1]
  Chuk (103743976): conserved helix-loop-helix ubiquitous kinase [K04467; EC 2.7.11.10]
  Ep300 (103743486): E1A binding protein p300 [K04498; EC 2.3.1.48]
  Crebbp (103744441): CREB binding protein [K04498; EC 2.3.1.48]
  Smad4 (103726635): SMAD family member 4 [K04501]
  Tgfbr1 (103744902): transforming growth factor beta receptor 1 [K04674; EC 2.7.11.30]
  Stat3 (103735896): signal transducer and activator of transcription 3 [K04692]
  Bid (103745898): BH3 interacting domain death agonist [K04726]
  Myd88 (103744662): myeloid differentiation primary response 88 [K04729]
  Irak1 (103731212): interleukin 1 receptor associated kinase 1 [K04730; EC 2.7.11.1]
  Irak4 (103728592): interleukin 1 receptor associated kinase 4 [K04733; EC 2.7.11.1]
  Nfkbia (103734016): NFKB inhibitor alpha [K04734]
  Rela (103724994): RELA proto-oncogene, NF-kB subunit [K04735]
  Pcna (103736412): proliferating cell nuclear antigen [K04802]
  103736454: interferon receptor 1 [K05130]
  Tlr3 (103750490): toll like receptor 3 [K05401]
  Tirap (103735409): TIR domain containing adaptor protein [K05403]
  Il6 (103740849): interleukin 6 [K05405]
  Ticam2 (108490307): toll like receptor adaptor molecule 2 [K05409]
  Tbk1 (103730726): TANK binding kinase 1 [K05410; EC 2.7.11.10]
  Irf3 (103743674): interferon regulatory factor 3 [K05411]
  103731654: interferon alpha-13-like [K05414]
  103732546: interferon alpha-13-like [K05414]
  103736148: interferon alpha-12-like [K05414]
  103746653: interferon alpha-12-like [K05414]
  103746654: interferon alpha-1-like [K05414]
  Ifnb1 (103743951): interferon beta 1 [K05415]
  103746144: interferon beta-like [K05415]
  Src (103752029): SRC proto-oncogene, non-receptor tyrosine kinase [K05704; EC 2.7.10.2]
  Ticam1 (103737218): toll like receptor adaptor molecule 1 [K05842]
  Creb1 (103744440): cAMP responsive element binding protein 1 [K05870]
  Ptk2b (103730003): protein tyrosine kinase 2 beta [K05871; EC 2.7.10.2]
  Rb1 (103726779): RB transcriptional corepressor 1 [K06618]
  E2f3 (103745641): E2F transcription factor 3 [K06620]
  Cdkn1a (103739652): cyclin dependent kinase inhibitor 1A [K06625]
  Ccne1 (103740830): cyclin E1 [K06626]
  Ccne2 (103745830): cyclin E2 [K06626]
  Ccna1 (103731982): cyclin A1 [K06627]
  Ccna2 (103746957): cyclin A2 [K06627]
  Ikbkb (103726621): inhibitor of nuclear factor kappa B kinase subunit beta [K07209; EC 2.7.11.10]
  Ikbkg (103731232): inhibitor of nuclear factor kappa B kinase subunit gamma [K07210]
  Ikbke (103725939): inhibitor of nuclear factor kappa B kinase subunit epsilon [K07211; EC 2.7.11.10]
  Kras (103736717): KRAS proto-oncogene, GTPase [K07827]
  Nras (103734938): neuroblastoma RAS viral oncogene homolog [K07828]
  Birc5 (103747285): baculoviral IAP repeat containing 5 [K08731]
  103740800: cytochrome c [K08738]
  103751785: cytochrome c [K08738]
  Araf (103741627): A-Raf proto-oncogene, serine/threonine kinase [K08845; EC 2.7.11.1]
  Creb5 (103740829): cAMP responsive element binding protein 5 [K09047]
  Creb3l2 (103726130): cAMP responsive element binding protein 3 like 2 [K09048]
  Creb3l3 (103737277): cAMP responsive element binding protein 3 like 3 [K09048]
  Creb3 (103741536): cAMP responsive element binding protein 3 [K09048]
  Creb3l1 (103748795): cAMP responsive element binding protein 3 like 1 [K09048]
  Creb3l4 (103751688): cAMP responsive element binding protein 3 like 4 [K09048]
  Atf6b (103724413): activating transcription factor 6 beta [K09049]
  E2f2 (103746411): E2F transcription factor 2 [K09389]
  Irf7 (103751080): interferon regulatory factor 7 [K09447]
  Cxcl8 (103742429): C-X-C motif chemokine ligand 8 [K10030]
  Ddb2 (103742505): damage specific DNA binding protein 2 [K10140]
  Tlr2 (103750991): toll like receptor 2 [K10159]
  Tlr4 (103734505): toll like receptor 4 [K10160]
  Ddb1 (103725009): damage specific DNA binding protein 1 [K10610]
  Jak1 (103732475): Janus kinase 1 [K11217; EC 2.7.10.2]
  Jak3 (103726892): Janus kinase 3 [K11218; EC 2.7.10.2]
  Tyk2 (103747562): tyrosine kinase 2 [K11219; EC 2.7.10.2]
  Stat1 (103736156): signal transducer and activator of transcription 1 [K11220]
  Stat2 (103746519): signal transducer and activator of transcription 2 [K11221]
  Stat4 (103736155): signal transducer and activator of transcription 4 [K11222]
  Stat5a (103735895): signal transducer and activator of transcription 5A [K11223]
  Stat5b (103735893): signal transducer and activator of transcription 5B [K11224]
  Stat6 (103742927): signal transducer and activator of transcription 6 [K11225]
  103728860: putative ATP-dependent RNA helicase Pl10 [K11594; EC 5.6.2.7]
  Ddx3x (103742056): DEAD-box helicase 3, X-linked [K11594; EC 5.6.2.7]
  Egr2 (103737476): early growth response 2 [K12496]
  Egr3 (103747943): early growth response 3 [K12497]
  Rigi (103748447): DExD\/H-box helicase 58 [K12646; EC 5.6.2.6]
  Ifih1 (103744095): interferon induced with helicase C domain 1 [K12647; EC 5.6.2.6]
  Mavs (103743123): mitochondrial antiviral-signaling protein [K12648]
  Tgfb1 (103751514): transforming growth factor beta 1 [K13375]
  Tgfb2 (103728817): transforming growth factor beta 2 [K13376]
  Tgfb3 (103739777): transforming growth factor beta 3 [K13377]
  Slc10a1 (103744205): solute carrier family 10 (sodium/bile acid cotransporter), member 1 [K14341]
  Vdac3 (103726618): voltage dependent anion channel 3 [K15041]
  Ywhaz (103732836): tyrosine 3-monooxygenase/tryptophan 5-monooxygenase activation protein zeta [K16197]
  Ywhaq (103747625): tyrosine 3-monooxygenase/tryptophan 5-monooxygenase activation protein theta [K16197]
  Ywhab (103748391): tyrosine 3-monooxygenase/tryptophan 5-monooxygenase activation protein beta [K16197]
  Nfatc2 (103735763): nuclear factor of activated T-cells 2 [K17332]
  Nfatc3 (103734978): nuclear factor of activated T-cells 3 [K17333]
  Nfatc4 (103739410): nuclear factor of activated T-cells 4 [K17334]
  E2f1 (103751571): E2F transcription factor 1 [K17454]
  Prkcb (103746928): protein kinase C beta [K19662; EC 2.7.11.13]
  Prkcg (103729666): protein kinase C gamma [K19663; EC 2.7.11.13]
  Smad3 (103736807): SMAD family member 3 [K23605]
